Worm-GEM: Leukotriene metabolism (part 1 of 2)
Organism: Caenorhabditis elegans
144 reactions and 131 genes.

1. (7E,9E,11Z,14Z)-(5S,6S)-5,6-Epoxyicosa-7,9,11,14-tetraenoate hydrolase, EC 3.3.2.6, 3.4.11.6
   H2O + leukotriene A4 => leukotriene B4  (cytosol)
   Genes: ltah-1.2
   Evidence: PMID 6490615, 2995393

2. carbonyl reductase (NADPH) (leukotriene B4), EC 1.1.1.184
   leukotriene B4 + NAD+ => 12-keto-LTB4 + H+ + NADH  (cytosol)
   Genes: dhs-13 or F20G2.1 or F20G2.2 or ZK697.14 or dhs-12 or dhs-31 or C55A6.3 or C55A6.4 or C55A6.6 or C55A6.7 or sdz-8
   Evidence: PMID 9862787, 11368003, 9799565

3. glutathione transferase (12-keto-LTB4), EC 2.5.1.18
   12-keto-LTB4 + GSH <=> 12-oxo-c-LTB3  (cytosol)
   Genes: C02D5.4 or gst-44 or gsto-2 or gst-1 or gst-10 or gst-23 or gst-25 or gst-42 or gst-11 or W10C8.4 or gst-34 or gst-35 or gstk-1
   Evidence: PMID 8244977

4. carbonyl reductase (NADPH) (10,11-dihydro-12R-hydroxy-LTC4), EC 1.1.1.184
   10,11-dihydro-12R-hydroxy-LTC4 + NADP+ <=> 12-oxo-c-LTB3 + H+ + NADPH  (cytosol)
   Genes: dhs-13 or F20G2.1 or F20G2.2 or ZK697.14 or dhs-12 or dhs-31 or C55A6.3 or C55A6.4 or C55A6.6 or C55A6.7 or sdz-8
   Evidence: PMID 8244977

5. 12-keto-LTB4 reduction, EC 1.3.1.-
   12-keto-LTB4 + H+ + NADH => 10,11-dihydro-12-oxo-LTB4 + NAD+  (cytosol)
   Genes: let-767 or stdh-1 or stdh-2 or stdh-3 or stdh-4 or art-1
   Evidence: PMID 9862787, 8244977

6. carbonyl reductase (NADPH) (10,11-dihydro-12-oxo-LTB4), EC 1.1.1.184
   10,11-dihydro-12-oxo-LTB4 + H+ + NADPH => 10,11-dihydro-LTB4 + NADP+  (cytosol)
   Genes: dhs-13 or F20G2.1 or F20G2.2 or ZK697.14 or dhs-12 or dhs-31 or C55A6.3 or C55A6.4 or C55A6.6 or C55A6.7 or sdz-8
   Evidence: PMID 9862787, 8244977

7. long-chain-fatty-acid-CoA ligase (10,11-dihydro-LTB4), EC 6.2.1.3
   10,11-dihydro-LTB4 + ATP + CoA => 10,11-dihydro-LTB4-CoA + AMP + PPi  (cytosol)
   Genes: acs-17 or acs-13
   Evidence: PMID 9784915

8. 10,11-dihydro-12-epi-LTB4 to 10,11-dihydro-LTB4 conversion
   10,11-dihydro-12-epi-LTB4 <=> 10,11-dihydro-LTB4  (cytosol)
   Evidence: PMID 9862787, 8244977

9. carbonyl reductase (NADPH) (10,11-dihydro-12-epi-LTB4), EC 1.1.1.184
   10,11-dihydro-12-epi-LTB4 + NADP+ <=> 10,11-dihydro-12-oxo-LTB4 + H+ + NADPH  (cytosol)
   Genes: dhs-13 or F20G2.1 or F20G2.2 or ZK697.14 or dhs-12 or dhs-31 or C55A6.3 or C55A6.4 or C55A6.6 or C55A6.7 or sdz-8

10. gamma-glutamyltransferase (leukotriene C4), EC 2.3.2.2
   H+ + leukotriene C4 => 5-L-gamma-glutamyl + LTD4  (extracellular)
   Genes: Y7A9A.1 or C53D5.5
   Evidence: PMID 6122208

11. N-acetyl-LTE4 to leukotriene E4 conversion, EC 2.3.1.-
   CoA + H+ + N-acetyl-LTE4 <=> acetyl-CoA + leukotriene E4  (cytosol)
   Genes: F35A5.8 or dhhc-8 or daf-31 or dhhc-4 or Y67D2.5 or Y38A10A.7 or mboa-6 or F30F8.10 or mboa-7 or eco-1 or dhhc-3 or dhhc-11 or acl-8 or acl-9 or dhhc-2 or dhhc-14 or D2023.4
   Evidence: PMID 9870464, 9755286, 10833489, 9526099

12. leukotriene E4 to 11-trans-LTE4 conversion
   H+ + leukotriene E4 => 11-trans-LTE4  (cytosol)

13. N-acetyl-LTE4 to leukotriene E4 conversion, EC 2.3.1.-
   CoA + H+ + N-acetyl-LTE4 <=> acetyl-CoA + leukotriene E4  (nucleus)
   Genes: dhhc-6 or F35A5.8 or dhhc-8 or daf-31 or mom-1 or dhhc-4 or plag-15 or F30F8.10 or eco-1 or mboa-3 or mboa-4 or dhhc-3 or dhhc-11 or dhhc-1 or dhhc-2 or dhhc-14 or dhhc-10 or D2023.4 or C56G2.15
   Evidence: PMID 9870464, 9755286, 10833489, 9526099

14. leukotriene A4 hydrolysis
   H2O + leukotriene A4 => 12-epi-LTB4  (cytosol)

15. 13,14-dihydro-15-oxo-lipoxin A4 oxidation, EC 1.1.1.-
   13,14-dihydro-15-oxo-lipoxin A4 + NADP+ <=> 15-oxo-lipoxin A4 + H+ + NADPH  (cytosol)
   Genes: dhs-13 or htip-2 or dhs-22 or ctbp-1 or dhs-16 or dhs-20 or dhs-19 or dhs-3 or hsd-2 or hsd-3 or hsd-1 or DC2.5 or E04F6.15 or K10H10.6 or dhs-7 or dhs-8 or Y39G8B.1 or adh-5 or dhs-25
   Evidence: PMID 10837478

16. carbonyl reductase (NADPH) (leukotriene B4), EC 1.1.1.184
   leukotriene B4 + NAD+ => 12-keto-LTB4 + H+ + NADH  (mitochondria)
   Genes: dhs-13 or C55A6.3 or C55A6.4 or C55A6.6 or C55A6.7 or F20G2.1 or F20G2.2 or ZK697.14 or dhs-12 or dhs-31 or sdz-8
   Evidence: PMID 9862787, 11368003, 9799565

17. glutathione transferase (12-keto-LTB4), EC 2.5.1.18
   12-keto-LTB4 + GSH <=> 12-oxo-c-LTB3  (mitochondria)
   Genes: C02D5.4 or gst-44 or gsto-2 or gst-1 or gst-10 or gst-23 or gst-25 or gst-42 or gst-11 or W10C8.4 or gst-34 or gst-35 or gstk-1
   Evidence: PMID 8244977

18. carbonyl reductase (NADPH) (10,11-dihydro-12R-hydroxy-LTC4), EC 1.1.1.184
   10,11-dihydro-12R-hydroxy-LTC4 + NADP+ <=> 12-oxo-c-LTB3 + H+ + NADPH  (mitochondria)
   Genes: dhs-13 or F20G2.1 or F20G2.2 or ZK697.14 or dhs-12 or dhs-31 or C55A6.3 or C55A6.4 or C55A6.6 or C55A6.7 or sdz-8
   Evidence: PMID 8244977

19. 12-keto-LTB4 reduction, EC 1.3.1.-
   12-keto-LTB4 + H+ + NADH => 10,11-dihydro-12-oxo-LTB4 + NAD+  (mitochondria)
   Genes: let-767 or stdh-1 or stdh-2 or stdh-3 or stdh-4 or art-1
   Evidence: PMID 9862787, 8244977

20. carbonyl reductase (NADPH) (10,11-dihydro-12-oxo-LTB4), EC 1.1.1.184
   10,11-dihydro-12-oxo-LTB4 + H+ + NADPH => 10,11-dihydro-LTB4 + NADP+  (mitochondria)
   Genes: dhs-13 or F20G2.1 or F20G2.2 or ZK697.14 or dhs-12 or dhs-31 or C55A6.3 or C55A6.4 or C55A6.6 or C55A6.7 or sdz-8
   Evidence: PMID 9862787, 8244977

21. long-chain-fatty-acid-CoA ligase (10,11-dihydro-LTB4), EC 6.2.1.3
   10,11-dihydro-LTB4 + ATP + CoA => 10,11-dihydro-LTB4-CoA + AMP + PPi  (mitochondria)
   Genes: acs-17 or acs-13
   Evidence: PMID 9784915

22. acyl-CoA oxidase (10,11-dihydro-LTB4-CoA), EC 1.3.3.6
   10,11-dihydro-LTB4-CoA + O2 => 5(S),12(R)-dihydroxy-eicosa-2,8-trans-6,14-cis-tetraenoyl-CoA + H2O2  (mitochondria)
   Genes: acdh-12 or acdh-13
   Evidence: PMID 11368003, 9862787

23. hydroxyacyl-CoA dehydrogenase trifunctional multienzyme complex, EC 4.2.1.17
   5(S),12(R)-dihydroxy-eicosa-2,8-trans-6,14-cis-tetraenoyl-CoA + H2O => 3(S),5(S),12(R)-trihydroxy-eicosa-8-trans-6,14-cis-trienoyl-CoA  (mitochondria)
   Genes: ech-1.1 or ech-1.2
   Evidence: PMID 11368003, 9862787

24. 3-hydroxyacyl-CoA dehydrogenase, EC 1.1.1.35, 1.1.1.211
   3(S),5(S),12(R)-trihydroxy-eicosa-8-trans-6,14-cis-trienoyl-CoA + NAD+ => 3-oxo-5(S),12(R)-dihydroxy-eicosa-8-trans-6,14-cis-trienoyl-CoA + H+ + NADH  (mitochondria)
   Genes: ard-1 and (ech-1.1 or ech-1.2) and B0272.3
   Evidence: PMID 11368003, 9862787

25. acetyl-CoA C-acyltransferase, EC 2.3.1.16, 1.1.1.211
   3-oxo-5(S),12(R)-dihydroxy-eicosa-8-trans-6,14-cis-trienoyl-CoA + CoA => 3(S),10(R)-OH-octadeca-6-trans-4,12-cis-trienoyl-CoA + acetyl-CoA  (mitochondria)
   Genes: (ech-1.1 or ech-1.2) and hadb-1 and acaa-2
   Evidence: PMID 9862787, 11368003

26. palmitoyl-CoA hydrolase (3(S),10(R)-OH-octadeca-6-trans-4,12-cis-trienoyl-CoA), EC 3.1.2.2
   3(S),10(R)-OH-octadeca-6-trans-4,12-cis-trienoyl-CoA + H2O => 3(S),10(R)-OH-octadeca-6-trans-4,12-cis-trienoate + CoA + H+  (mitochondria)
   Genes: T05E7.1 or C31H5.6
   Evidence: PMID 11673457

27. carbonyl reductase (NADPH) (10,11-dihydro-12-epi-LTB4), EC 1.1.1.184
   10,11-dihydro-12-epi-LTB4 + NADP+ <=> 10,11-dihydro-12-oxo-LTB4 + H+ + NADPH  (mitochondria)
   Genes: dhs-13 or F20G2.1 or F20G2.2 or ZK697.14 or dhs-12 or dhs-31 or C55A6.3 or C55A6.4 or C55A6.6 or C55A6.7 or sdz-8

28. carbonyl reductase (NADPH) (leukotriene B4), EC 1.1.1.184
   leukotriene B4 + NADP+ => 12-keto-LTB4 + H+ + NADPH  (mitochondria)
   Genes: dhs-13 or F20G2.1 or F20G2.2 or ZK697.14 or dhs-12 or dhs-31 or C55A6.3 or C55A6.4 or C55A6.6 or C55A6.7 or sdz-8
   Evidence: PMID 7929234, 1326548

29. carbonyl reductase (NADPH) (leukotriene B4), EC 1.1.1.184
   leukotriene B4 + NAD+ => 12-keto-LTB4 + H+ + NADH  (endoplasmic reticulum)
   Genes: dhs-13 or C55A6.3 or C55A6.4 or C55A6.6 or C55A6.7 or F20G2.1 or F20G2.2 or ZK697.14 or dhs-12 or dhs-31 or sdz-8
   Evidence: PMID 9862787, 11368003, 9799565

30. glutathione transferase (12-keto-LTB4), EC 2.5.1.18
   12-keto-LTB4 + GSH <=> 12-oxo-c-LTB3  (endoplasmic reticulum)
   Genes: C02D5.4 or gst-44 or gsto-2 or gst-1 or gst-10 or gst-23 or gst-25 or gst-42 or gst-11 or W10C8.4 or gst-34 or gst-35 or gstk-1
   Evidence: PMID 8244977

31. carbonyl reductase (NADPH) (leukotriene B4), EC 1.1.1.184
   leukotriene B4 + NADP+ => 12-keto-LTB4 + H+ + NADPH  (peroxisome)
   Genes: dhs-13 or F20G2.1 or F20G2.2 or ZK697.14 or dhs-12 or dhs-31 or C55A6.3 or C55A6.4 or C55A6.6 or C55A6.7 or sdz-8
   Evidence: PMID 7929234, 1326548

32. glutathione transferase (12-keto-LTB4), EC 2.5.1.18
   12-keto-LTB4 + GSH <=> 12-oxo-c-LTB3  (peroxisome)
   Genes: C02D5.4 or gst-44 or gsto-2 or gst-1 or gst-10 or gst-23 or gst-25 or gst-42 or gst-11 or W10C8.4 or gst-34 or gst-35 or gstk-1
   Evidence: PMID 8244977

33. carbonyl reductase (NADPH) (10,11-dihydro-12R-hydroxy-LTC4), EC 1.1.1.184
   10,11-dihydro-12R-hydroxy-LTC4 + NADP+ <=> 12-oxo-c-LTB3 + H+ + NADPH  (peroxisome)
   Genes: dhs-13 or F20G2.1 or F20G2.2 or ZK697.14 or dhs-12 or dhs-31 or C55A6.3 or C55A6.4 or C55A6.6 or C55A6.7 or sdz-8
   Evidence: PMID 8244977

34. 12-keto-LTB4 reduction, EC 1.3.1.-
   12-keto-LTB4 + H+ + NADH => 10,11-dihydro-12-oxo-LTB4 + NAD+  (peroxisome)
   Genes: let-767 or stdh-1 or stdh-2 or stdh-3 or stdh-4 or art-1
   Evidence: PMID 9862787, 8244977

35. carbonyl reductase (NADPH) (10,11-dihydro-12-oxo-LTB4), EC 1.1.1.184
   10,11-dihydro-12-oxo-LTB4 + H+ + NADPH => 10,11-dihydro-LTB4 + NADP+  (peroxisome)
   Genes: dhs-13 or F20G2.1 or F20G2.2 or ZK697.14 or dhs-12 or dhs-31 or C55A6.3 or C55A6.4 or C55A6.6 or C55A6.7 or sdz-8
   Evidence: PMID 9862787, 8244977

36. long-chain-fatty-acid-CoA ligase (10,11-dihydro-LTB4), EC 6.2.1.3
   10,11-dihydro-LTB4 + ATP + CoA => 10,11-dihydro-LTB4-CoA + AMP + PPi  (peroxisome)
   Genes: acs-17 or acs-13
   Evidence: PMID 9784915

37. acyl-CoA oxidase (10,11-dihydro-LTB4-CoA), EC 1.3.3.6
   10,11-dihydro-LTB4-CoA + FAD => 5(S),12(R)-dihydroxy-eicosa-2,8-trans-6,14-cis-tetraenoyl-CoA + FADH2  (peroxisome)
   Genes: acox-3 or acox-1.1 or acox-1.2 or acox-1.3 or acox-1.4
   Evidence: PMID 11368003, 9862787

38. enoyl-CoA hydratase, EC 4.2.1.17
   5(S),12(R)-dihydroxy-eicosa-2,8-trans-6,14-cis-tetraenoyl-CoA + H2O => 3(S),5(S),12(R)-trihydroxy-eicosa-8-trans-6,14-cis-trienoyl-CoA  (peroxisome)
   Genes: (ech-1.1 or ech-1.2) and (ech-8 or ech-9) and ech-4
   Evidence: PMID 11368003, 9862787

39. 3-hydroxyacyl-CoA dehydrogenase, EC 1.1.1.35, 1.1.1.211
   3(S),5(S),12(R)-trihydroxy-eicosa-8-trans-6,14-cis-trienoyl-CoA + NAD+ => 3-oxo-5(S),12(R)-dihydroxy-eicosa-8-trans-6,14-cis-trienoyl-CoA + H+ + NADH  (peroxisome)
   Genes: (ech-8 or ech-9) and dhs-28
   Evidence: PMID 11368003, 9862787

40. acetyl-CoA C-acyltransferase, EC 2.3.1.16
   3-oxo-5(S),12(R)-dihydroxy-eicosa-8-trans-6,14-cis-trienoyl-CoA + CoA => 3(S),10(R)-OH-octadeca-6-trans-4,12-cis-trienoyl-CoA + acetyl-CoA  (peroxisome)
   Genes: hum-2
   Evidence: PMID 9862787, 11368003

41. palmitoyl-CoA hydrolase (3(S),10(R)-OH-octadeca-6-trans-4,12-cis-trienoyl-CoA), EC 3.1.2.2
   3(S),10(R)-OH-octadeca-6-trans-4,12-cis-trienoyl-CoA + H2O => 3(S),10(R)-OH-octadeca-6-trans-4,12-cis-trienoate + CoA + H+  (peroxisome)
   Genes: T05E7.1 or C31H5.6
   Evidence: PMID 11673457

42. carbonyl reductase (NADPH) (10,11-dihydro-12-epi-LTB4), EC 1.1.1.184
   10,11-dihydro-12-epi-LTB4 + NADP+ <=> 10,11-dihydro-12-oxo-LTB4 + H+ + NADPH  (peroxisome)
   Genes: dhs-13 or F20G2.1 or F20G2.2 or ZK697.14 or dhs-12 or dhs-31 or C55A6.3 or C55A6.4 or C55A6.6 or C55A6.7 or sdz-8

43. carbonyl reductase (NADPH) (leukotriene B4), EC 1.1.1.184
   leukotriene B4 + NAD+ => 12-keto-LTB4 + H+ + NADH  (peroxisome)
   Genes: dhs-13 or C55A6.3 or C55A6.4 or C55A6.6 or C55A6.7 or F20G2.1 or F20G2.2 or ZK697.14 or dhs-12 or dhs-31 or sdz-8
   Evidence: PMID 9862787, 11368003, 9799565

44. 12,20-dioxo-LTB4 hydrolysis
   12,20-dioxo-LTB4 + H2O <=> 12-oxo-20-dihydroxy-LTB4  (cytosol)
   Evidence: PMID 9799565, 9862787, 11368003

45. carbonyl reductase (NADPH) (12-oxo-10,11-dihydro-20-COOH-LTB4), EC 1.1.1.184
   12-oxo-10,11-dihydro-20-COOH-LTB4 + NADP+ <=> 12-oxo-20-carboxy-LTB4 + H+ + NADPH  (cytosol)
   Genes: dhs-13 or F20G2.1 or F20G2.2 or ZK697.14 or dhs-12 or dhs-31 or C55A6.3 or C55A6.4 or C55A6.6 or C55A6.7 or sdz-8
   Evidence: PMID 8244977, 9862787

46. 12-oxo-20-carboxy-LTB4 hydrolysis
   12-oxo-20-carboxy-LTB4 + H+ + H2O <=> 12-oxo-20-trihydroxy-LTB4  (cytosol)
   Evidence: PMID 9799565, 9862787, 11368003

47. carbonyl reductase (NADPH) (12-oxo-10,11-dihydro-20-COOH-LTB4), EC 1.1.1.184
   12-oxo-10,11-dihydro-20-COOH-LTB4 + NADP+ <=> 12-oxo-20-carboxy-LTB4 + H+ + NADPH  (endoplasmic reticulum)
   Genes: dhs-13 or F20G2.1 or F20G2.2 or ZK697.14 or dhs-12 or dhs-31 or C55A6.3 or C55A6.4 or C55A6.6 or C55A6.7 or sdz-8
   Evidence: PMID 8244977, 9862787

48. 12-oxo-20-carboxy-LTB4 hydrolysis
   12-oxo-20-carboxy-LTB4 + H+ + H2O <=> 12-oxo-20-trihydroxy-LTB4  (endoplasmic reticulum)
   Evidence: PMID 9799565, 9862787, 11368003

49. alcohol dehydrogenase (20-OH-LTB4), EC 1.1.1.1
   20-OH-LTB4 + NAD+ <=> 20-oxo-LTB4 + H+ + NADH  (cytosol)
   Genes: hphd-1 or adh-5
   Evidence: PMID 9862787, 11368003, 9799565

50. aldehyde dehydrogenase (NAD(+)) (20-COOH-LTB4), EC 1.2.1.3
   20-COOH-LTB4 + 2 H+ + NADH <=> 20-oxo-LTB4 + H2O + NAD+  (cytosol)
   Genes: alh-4 or alh-5 or alh-1 or alh-2 or alh-11 or alh-9
   Evidence: PMID 9799565, 9862787, 11368003

51. alcohol dehydrogenase (20-OH-LTB4), EC 1.1.1.1
   20-OH-LTB4 + NAD+ <=> 20-oxo-LTB4 + H+ + NADH  (mitochondria)
   Genes: hphd-1 or adh-5
   Evidence: PMID 9862787, 11368003, 9799565

52. aldehyde dehydrogenase (NAD(+)) (20-COOH-LTB4), EC 1.2.1.3
   20-COOH-LTB4 + 2 H+ + NADH <=> 20-oxo-LTB4 + H2O + NAD+  (mitochondria)
   Genes: alh-4 or alh-5 or alh-1 or alh-2 or alh-11 or alh-9
   Evidence: PMID 9799565, 9862787, 11368003

53. alcohol dehydrogenase (20-OH-LTB4), EC 1.1.1.1
   20-OH-LTB4 + NAD+ <=> 20-oxo-LTB4 + H+ + NADH  (endoplasmic reticulum)
   Genes: adh-5
   Evidence: PMID 9862787, 11368003, 9799565

54. aldehyde dehydrogenase (NAD(+)) (20-COOH-LTB4), EC 1.2.1.3
   20-COOH-LTB4 + 2 H+ + NADH <=> 20-oxo-LTB4 + H2O + NAD+  (endoplasmic reticulum)
   Genes: alh-4 or alh-5 or alh-1 or alh-2 or alh-11 or alh-9
   Evidence: PMID 9799565, 9862787, 11368003

55. 20-dihydroxy-LTB4 to 20-oxo-LTB4 conversion
   20-dihydroxy-LTB4 <=> 20-oxo-LTB4 + H2O  (endoplasmic reticulum)
   Evidence: PMID 9799565, 9862787, 11368003

56. 20-COOH-LTB4 hydrolysis
   20-COOH-LTB4 + H+ + H2O <=> 20-trihydroxy-LTB4  (endoplasmic reticulum)
   Evidence: PMID 9799565, 9862787, 11368003

57. carbonyl reductase (NADPH) (5-oxo-6-trans-LTB4), EC 1.1.1.184
   5-oxo-6-trans-LTB4 + H+ + NADPH <=> 6-trans-LTB4 + NADP+  (cytosol)
   Genes: dhs-13 or F20G2.1 or F20G2.2 or ZK697.14 or dhs-12 or dhs-31 or C55A6.3 or C55A6.4 or C55A6.6 or C55A6.7 or sdz-8
   Evidence: PMID 9694844

58. carbonyl reductase (NADPH) (5-oxo-6-trans-LTB4), EC 1.1.1.184
   5-oxo-6-trans-LTB4 + H+ + NADPH <=> 6-trans-LTB4 + NADP+  (mitochondria)
   Genes: dhs-13 or F20G2.1 or F20G2.2 or ZK697.14 or dhs-12 or dhs-31 or C55A6.3 or C55A6.4 or C55A6.6 or C55A6.7 or sdz-8
   Evidence: PMID 9694844

59. carbonyl reductase (NADPH) (5-oxo-6-trans-LTB4), EC 1.1.1.184
   5-oxo-6-trans-LTB4 + H+ + NADPH <=> 6-trans-LTB4 + NADP+  (peroxisome)
   Genes: dhs-13 or F20G2.1 or F20G2.2 or ZK697.14 or dhs-12 or dhs-31 or C55A6.3 or C55A6.4 or C55A6.6 or C55A6.7 or sdz-8
   Evidence: PMID 9694844

60. cytochrome P450 (5-oxo-6-trans-LTB4)
   5-oxo-6-trans-LTB4 + H+ + NADPH <=> 6,7-dihydro-5-oxo-LTB4 + NADP+  (cytosol)
   Genes: cyp-13A1 or cyp-13A10 or cyp-13A11 or cyp-13A2 or cyp-13A3 or cyp-13A4 or cyp-13A5 or cyp-13A6 or cyp-13A7 or cyp-13A8 or cyp-33A1 or cyp-33C4 or cyp-33B1 or cyp-33D1 or cyp-33D3 or cyp-33C1 or cyp-33C11 or cyp-33C2 or cyp-33C3 or cyp-33C5 or cyp-33C6 or cyp-33C7 or cyp-33C8 or cyp-33C9

61. unspecific monooxygenase (6,7-dihydro-5-oxo-LTB4), EC 1.14.14.1
   6,7-dihydro-5-oxo-LTB4 + H+ + NADPH <=> 6,7-dihydro-LTB4 + NADP+  (cytosol)
   Genes: cyp-13A1 or cyp-13A10 or cyp-13A11 or cyp-13A2 or cyp-13A3 or cyp-13A4 or cyp-13A5 or cyp-13A6 or cyp-13A7 or cyp-13A8 or cyp-33A1 or cyp-33C2 or cyp-33C4 or cyp-33B1 or cyp-33D1 or cyp-33D3 or cyp-33C1 or cyp-33C11 or cyp-33C3 or cyp-33C5 or cyp-33C6 or cyp-33C7 or cyp-33C8 or cyp-33C9
   Evidence: PMID 9694844

62. long-chain-fatty-acid-CoA ligase (6,7-dihydro-5-oxo-LTB4), EC 6.2.1.3
   6,7-dihydro-5-oxo-LTB4 + ATP + CoA => 5-oxo-12(R)-hydroxy-eicosa-(8E,10E,14Z)-trienoyl-CoA + AMP + PPi  (cytosol)
   Genes: acs-17 or acs-13
   Evidence: PMID 9784915

63. cytochrome P450 (5-oxo-6-trans-LTB4)
   5-oxo-6-trans-LTB4 + H+ + NADPH <=> 6,7-dihydro-5-oxo-LTB4 + NADP+  (mitochondria)
   Genes: cyp-13A1 or cyp-13A10 or cyp-13A11 or cyp-13A2 or cyp-13A3 or cyp-13A4 or cyp-13A5 or cyp-13A6 or cyp-13A7 or cyp-13A8 or cyp-33C2 or cyp-33C4 or cyp-33A1 or cyp-33B1 or cyp-33D1 or cyp-33D3 or cyp-33C1 or cyp-33C11 or cyp-33C3 or cyp-33C5 or cyp-33C6 or cyp-33C7 or cyp-33C8 or cyp-33C9

64. unspecific monooxygenase (6,7-dihydro-5-oxo-LTB4), EC 1.14.14.1
   6,7-dihydro-5-oxo-LTB4 + H+ + NADPH <=> 6,7-dihydro-LTB4 + NADP+  (mitochondria)
   Genes: cyp-13A1 or cyp-13A10 or cyp-13A11 or cyp-13A2 or cyp-13A3 or cyp-13A4 or cyp-13A5 or cyp-13A6 or cyp-13A7 or cyp-13A8 or cyp-33A1 or cyp-33C4 or cyp-33B1 or cyp-33D1 or cyp-33D3 or cyp-33C1 or cyp-33C11 or cyp-33C2 or cyp-33C3 or cyp-33C5 or cyp-33C6 or cyp-33C7 or cyp-33C8 or cyp-33C9
   Evidence: PMID 9694844

65. long-chain-fatty-acid-CoA ligase (6,7-dihydro-5-oxo-LTB4), EC 6.2.1.3
   6,7-dihydro-5-oxo-LTB4 + ATP + CoA => 5-oxo-12(R)-hydroxy-eicosa-(8E,10E,14Z)-trienoyl-CoA + AMP + PPi  (mitochondria)
   Genes: acs-17 or acs-13
   Evidence: PMID 9784915

66. acyl-CoA oxidase (5-oxo-12(R)-hydroxy-eicosa-(8E,10E,14Z)-trienoyl-CoA), EC 1.3.3.6
   5-oxo-12(R)-hydroxy-eicosa-(8E,10E,14Z)-trienoyl-CoA + O2 => 5-oxo-12(R)-hydroxy-eicosa-(2E,8E,10E,14Z)-tetraenoyl-CoA + H2O2  (mitochondria)
   Genes: acox-3 or acox-1.1 or acox-1.2 or acox-1.3 or acox-1.4
   Evidence: PMID 7649996

67. hydroxyacyl-CoA dehydrogenase trifunctional multienzyme complex, EC 4.2.1.17
   5-oxo-12(R)-hydroxy-eicosa-(2E,8E,10E,14Z)-tetraenoyl-CoA + H2O => 3(S),12(R)-dihydroxy-5-oxo-eicosa-(8E,10E,14Z)-trienoyl-CoA  (mitochondria)
   Genes: ech-1.1 or ech-1.2
   Evidence: PMID 7649996

68. 3-hydroxyacyl-CoA dehydrogenase, EC 1.1.1.35, 1.1.1.211
   3(S),12(R)-dihydroxy-5-oxo-eicosa-(8E,10E,14Z)-trienoyl-CoA + NAD+ => 3,5-dioxo-12(R)-hydroxy-eicosa-(8E,10E,14Z)-trienoyl-CoA + H+ + NADH  (mitochondria)
   Genes: ard-1 and (ech-1.1 or ech-1.2) and B0272.3
   Evidence: PMID 7649996

69. acetyl-CoA C-acyltransferase, EC 2.3.1.16, 1.1.1.211
   3,5-dioxo-12(R)-hydroxy-eicosa-(8E,10E,14Z)-trienoyl-CoA + CoA => 3-oxo-10(R)-hydroxy-octadeca-(6E,8E,12Z)-trienoyl-CoA + acetyl-CoA  (mitochondria)
   Genes: (ech-1.1 or ech-1.2) and hadb-1 and acaa-2
   Evidence: PMID 7649996

70. palmitoyl-CoA hydrolase (3-oxo-10(R)-hydroxy-octadeca-(6E,8E,12Z)-trienoyl-CoA), EC 3.1.2.2
   3-oxo-10(R)-hydroxy-octadeca-(6E,8E,12Z)-trienoyl-CoA + H2O => 3-oxo-10(R)-hydroxy-octadeca-(6E,8E,12Z)-trienoate + CoA + H+  (mitochondria)
   Genes: T05E7.1 or C31H5.6
   Evidence: PMID 11673457

71. cytochrome P450 (5-oxo-6-trans-LTB4)
   5-oxo-6-trans-LTB4 + H+ + NADPH <=> 6,7-dihydro-5-oxo-LTB4 + NADP+  (endoplasmic reticulum)
   Genes: cyp-13A1 or cyp-13A10 or cyp-13A11 or cyp-13A2 or cyp-13A3 or cyp-13A4 or cyp-13A5 or cyp-13A6 or cyp-13A7 or cyp-13A8 or cyp-33A1 or cyp-33C4 or cyp-33B1 or cyp-33D1 or cyp-33D3 or cyp-33C1 or cyp-33C11 or cyp-33C2 or cyp-33C3 or cyp-33C5 or cyp-33C6 or cyp-33C7 or cyp-33C8 or cyp-33C9